Organism: Liquorilactobacillus sucicola DSM 21376 = JCM 15457. Proteins placed by automatic annotation (unreviewed entries).

Sub-pathway: acetyl-CoA from myo-inositol
Step 1 of 7: inositol 2-dehydrogenase (EC 1.1.1.18); D-chiro-inositol 1-dehydrogenase (EC 1.1.1.369). Genes: iolG (FD15_GL000237, A0A023CZD1)
  myo-inositol + NAD(+) = scyllo-inosose + NADH + H(+) [RHEA:16949]
  1D-chiro-inositol + NAD(+) = scyllo-inosine + NADH + H(+) [RHEA:25832]
Step 2 of 7: myo-inosose-2 dehydratase (EC 4.2.1.44). Genes: iolE (FD15_GL000238, A0A023CYI9)
  scyllo-inosose = 3D-3,5/4-trihydroxycyclohexane-1,2-dione + H2O [RHEA:14065]

Pathway: myo-inositol degradation into acetyl-CoA (polyol metabolism) in Liquorilactobacillus sucicola DSM 21376 = JCM 15457.
